# Cagra.0216s0013 targets

Organism: Capsella grandiflora
Source: PlantRegMap
Method: promoter scan with the factor's binding motif, no further support

Genes with the motif in their promoter (197):
Cagra.0104s0008 Cagra.2961s0048 Cagra.1696s0043 Cagra.0802s0005 Cagra.0558s0003 Cagra.2692s0005 Cagra.4006s0013 Cagra.2969s0006 Cagra.1725s0094 Cagra.0090s0019 Cagra.0568s0078 Cagra.1398s0014 Cagra.2240s0019 Cagra.0248s0048 Cagra.1261s0024 Cagra.15036s0022 Cagra.0887s0010 Cagra.0690s0006 Cagra.1043s0012 Cagra.0605s0100 Cagra.1561s0051 Cagra.10427s0030 Cagra.6943s0008 Cagra.2637s0016 Cagra.1504s0020
Cagra.0050s0069 Cagra.9162s0002 Cagra.0925s0005 Cagra.0605s0110 Cagra.1043s0028 Cagra.1393s0008 Cagra.0712s0007 Cagra.2552s0024 Cagra.6273s0005 Cagra.20852s0001 Cagra.15036s0004 Cagra.1043s0001 Cagra.0531s0003 Cagra.1642s0079 Cagra.0578s0002 Cagra.16199s0001 Cagra.1671s0389 Cagra.29035s0001 Cagra.0133s0091 Cagra.3706s0036 Cagra.0534s0047 Cagra.1150s0027 Cagra.3434s0002 Cagra.1125s0005 Cagra.0084s0005
Cagra.5742s0011 Cagra.0402s0083 Cagra.1390s0024 Cagra.4845s0007 Cagra.6624s0038 Cagra.1125s0011 Cagra.4553s0014 Cagra.1085s0020 Cagra.12385s0005 Cagra.3501s0090 Cagra.1398s0013 Cagra.5120s0019 Cagra.1841s0006 Cagra.1850s0023 Cagra.6767s0002 Cagra.4006s0015 Cagra.0483s0073 Cagra.0005s0011 Cagra.4396s0077 Cagra.0622s0016 Cagra.1305s0009 Cagra.9680s0001 Cagra.0946s0050 Cagra.1838s0020 Cagra.4348s0004
Cagra.0878s0011 Cagra.1062s0013 Cagra.1226s0103 Cagra.1183s0003 Cagra.1043s0027 Cagra.0239s0003 Cagra.1968s0093 Cagra.0084s0004 Cagra.1671s0281 Cagra.1062s0009 Cagra.0917s0002 Cagra.3356s0049 Cagra.0551s0033 Cagra.0430s0019 Cagra.3651s0002 Cagra.1043s0013 Cagra.1429s0002 Cagra.0202s0050 Cagra.30350s0001 Cagra.4138s0013 Cagra.2179s0003 Cagra.0228s0066 Cagra.1561s0037 Cagra.11472s0001 Cagra.3501s0092
Cagra.0255s0025 Cagra.2515s0054 Cagra.2238s0100 Cagra.0690s0033 Cagra.2420s0016 Cagra.7786s0002 Cagra.1561s0038 Cagra.3126s0004 Cagra.0342s0023 Cagra.2882s0004 Cagra.0179s0004 Cagra.25155s0003 Cagra.2248s0026 Cagra.0926s0056 Cagra.0026s0050 Cagra.1390s0023 Cagra.1043s0002 Cagra.4031s0038 Cagra.3960s0005 Cagra.0301s0076 Cagra.3527s0015 Cagra.0133s0019 Cagra.10702s0004 Cagra.1080s0008 Cagra.0090s0020
Cagra.1043s0036 Cagra.6622s0014 Cagra.2864s0009 Cagra.8649s0003 Cagra.2236s0028 Cagra.0690s0010 Cagra.13238s0001 Cagra.16741s0003 Cagra.0932s0010 Cagra.2329s0005 Cagra.0001s0026 Cagra.2622s0045 Cagra.1734s0001 Cagra.0551s0015 Cagra.1504s0034 Cagra.2954s0005 Cagra.4961s0009 Cagra.6943s0007 Cagra.1914s0037 Cagra.1961s0087 Cagra.2848s0025 Cagra.2515s0069 Cagra.0650s0002 Cagra.2625s0016 Cagra.0906s0013
Cagra.0202s0067 Cagra.1742s0024 Cagra.4395s0121 Cagra.0005s0010 Cagra.4395s0194 Cagra.14988s0001 Cagra.4006s0012 Cagra.2248s0025 Cagra.0568s0221 Cagra.2961s0015 Cagra.2935s0005 Cagra.1655s0050 Cagra.0612s0041 Cagra.18423s0001 Cagra.4909s0043 Cagra.1329s0007 Cagra.1364s0001 Cagra.2350s0001 Cagra.0154s0037 Cagra.4395s0193 Cagra.25489s0008 Cagra.8707s0001 Cagra.8005s0018 Cagra.4395s0145 Cagra.6777s0018
Cagra.0531s0004 Cagra.0664s0032 Cagra.0787s0011 Cagra.0925s0006 Cagra.2314s0004 Cagra.0612s0040 Cagra.1838s0015 Cagra.0147s0037 Cagra.1443s0014 Cagra.2515s0070 Cagra.1671s0288 Cagra.1561s0046 Cagra.0605s0013 Cagra.3501s0034 Cagra.3544s0002 Cagra.1696s0042 Cagra.1226s0020 Cagra.1838s0046 Cagra.4909s0051 Cagra.4739s0004 Cagra.3839s0012 Cagra.0081s0002
